Oxidative phosphorylation in Punica granatum

Class: Energy metabolism. Proteins placed by automatic annotation (unreviewed entries).

Member: cytochrome-c oxidase (EC 7.1.1.9). Genes: LOC116190078 (A0A6P8C1F7)
  4 Fe(II)-[cytochrome c] + O2 + 8 H(+)(in) = 4 Fe(III)-[cytochrome c] + 2 H2O + 4 H(+)(out) [RHEA:11436]
